RNA biosynthesis > RNA polymerase II-dependent transcription > transcription co-activation > MEDIATOR complex > middle module > component MED7
Lolium perenne, MapMan bin assignment (PLAZA 5.0)

Identifier: 15.3.4.4.2.2
Parent bin: RNA biosynthesis > RNA polymerase II-dependent transcription > transcription co-activation > MEDIATOR complex > middle module

Genes assigned to this bin (2):
- V3.Lp_chr5_0G7532
- V3.Lp_chr6_0G2376
